Complex: Predicted complex NCOA4-PSMC1-TXNL1-USP14
Organism: Homo sapiens
Complex Portal accession: CPX-25031

Components:
- TXNL1 (Thioredoxin-like protein 1, UniProt O43396)
- USP14 (Ubiquitin carboxyl-terminal hydrolase 14, UniProt P54578)
- PSMC1 (26S proteasome regulatory subunit 4, UniProt P62191)
- NCOA4 (Nuclear receptor coactivator 4, UniProt Q13772)

hu.MAP: huMAP3_10989.1
Evidence: machine learning method evidence used in automatic assertion (ECO:0008004)